MapMan bin: Solute transport > carrier-mediated transport > ZIP family > metal cation transporter (ZTP)
Species: Zea mays
Database: MapMan bin assignment (MapMan store resource 537)
Identifier: 24.2.11.4
Parent bin: Solute transport > carrier-mediated transport > ZIP family

Genes assigned to this bin (2):
- LOC103625827 (zinc transporter ZTP29)
- LOC103654840 (zinc transporter ZTP29)
